EMBL GEMs Micromonospora auratinigra DSM 44815: Fatty Acid Degradation
Organism: Micromonospora auratinigra DSM 44815
3 reactions and 9 genes.
The model file names no subsystems; reactions are grouped by the subsystem or pathway that their identifiers have in BiGG, VMH, KEGG or MetaCyc, so a group may be only a fragment of its pathway.

- Crotonoyl-CoA + H+ + NADH → Butanoyl-CoA + NAD+ in the cytosol. Acyl-CoA dehydrogenase (butanoyl-CoA) (EC 1.3.99.2), encoded by WP_091660355.1 or WP_091660456.1 or WP_091666893.1 or WP_091667679.1 or WP_091670521.1.
- H+ + Trans-Hex-2-enoyl-CoA + NADH → Hexanoyl-CoA (n-C6:0CoA) + NAD+ in the cytosol. Acyl-CoA dehydrogenase (hexanoyl-CoA) (EC 1.3.1.44), encoded by WP_091660355.1 or WP_091660456.1 or WP_091670521.1.
- ATP + CoA + Tetradecanoate (n-C14:0) → AMP + Diphosphate + Tetradecanoyl-CoA (n-C14:0CoA) in the cytosol. Fatty acid  CoA ligase  tetradecanoate, encoded by WP_091657125.1 or WP_091657669.1 or WP_091666485.1 or WP_091668067.1.

Genes: WP_091660355.1, WP_091660456.1, WP_091666893.1, WP_091667679.1, WP_091670521.1, WP_091657125.1, WP_091657669.1, WP_091666485.1, WP_091668067.1